MapMan bin: RNA biosynthesis > transcriptional regulation > transcription factor (GRAS)
Species: Utricularia gibba
Database: MapMan bin assignment (PLAZA 5.0)
Identifier: 15.5.12
Parent bin: RNA biosynthesis > transcriptional regulation

Genes assigned to this bin (50):
unitig_748.g8519 unitig_27.g25270 unitig_0.g504 unitig_37.g12677 unitig_749.g14383 unitig_62.g23546 unitig_46.g18072 unitig_22.g5593 unitig_8.g3828 unitig_6.g29273 unitig_46.g18334 unitig_52.g17509 unitig_46.g18415 unitig_0.g1754 unitig_736.g22604 unitig_899.g14491 unitig_22.g5387 unitig_62.g23896 unitig_699.g19476 unitig_85.g27315 unitig_46.g18333 unitig_0.g1561 unitig_22.g6688 unitig_747.g21433 unitig_699.g19630
unitig_32.g11281 unitig_699.g19538 unitig_37.g12675 unitig_26.g8894 unitig_26.g8893 unitig_52.g17738 unitig_578.g16253 unitig_0.g1308 unitig_76.g29080 unitig_62.g23897 unitig_747.g21781 unitig_62.g23425 unitig_37.g12676 unitig_748.g7915 unitig_699.g19017 unitig_37.g12583 unitig_8.g3994 unitig_37.g12368 unitig_748.g7608 unitig_747.g22040 unitig_22.g5592 unitig_32.g11092 unitig_27.g25269 unitig_90.g27462 unitig_0.g1562
